Protein homeostasis > ubiquitin-proteasome system > 26S proteasome > 20S core particle > beta-type components > component beta type-4
Chenopodium quinoa, MapMan bin assignment (MapMan store resource 546)

Identifier: 19.2.5.1.2.4
Parent bin: Protein homeostasis > ubiquitin-proteasome system > 26S proteasome > 20S core particle > beta-type components

Genes assigned to this bin (3):
- aur62018258-ra
- aur62033663-ra
- aur62034724-ra
